A6J943
Organism: Rattus norvegicus (translated from human by orthology)
Identifier: A6J943

Regulation collected from pathway and interaction resources:
1. Binding partners, no direction known: A6J943 [HINT, HPRD, InnateDB; PMID 11965497, 12527898, 11741985]; Casp8 [HINT, HPRD, InnateDB; PMID 11965497, 12527898]; Cflar [HINT, HPRD; PMID 11741985, 11965497]; Dedd [DeathDomain, HINT, HPRD, InnateDB; PMID 11965497, 12527898]